Target: H1-0
Organism: Mus musculus (translated from human by orthology)
Evidence: text mining, prediction, high-throughput screens or automatic expansion of pathway diagrams; not curated as such by hand
Identifier: P10922
Protein name: Histone H1.0

Text-mined or predicted regulation:
- Hbp1 induces transcription of H1-0 [GEREDB; PMID 10958660]
- Transcription factors without a cited paper, each regulates transcription of H1-0: Atf4, Irf9, Tcf4, Zbtb33, Zc3h8, Zfp384 [ReMap, DoRothEA confidence D]; Cebpa, Ets1, Fos, Hnf4a, Stat1 [PAZAR, DoRothEA confidence D]; Nr3c1 [ENCODE-proximal]